Organism: Oryza sativa ssp. indica
Source: MapMan bin assignment (PLAZA 5.0)

Genes assigned to this bin (3):
- OsR498G0305699400.01
- OsR498G0306989600.01
- OsR498G0509621700.01

MapMan bin: Solute transport > primary active transport > P-type ATPase superfamily > P2 family > P2A-type calcium cation-transporting ATPase (ECA)
Identifier: 24.1.2.2.1
Parent bin: Solute transport > primary active transport > P-type ATPase superfamily > P2 family
